L-serine biosynthesis in Nesterenkonia xinjiangensis

Class: Amino-acid biosynthesis. Proteins placed by automatic annotation (unreviewed entries).

Sub-pathway: L-serine from 3-phospho-D-glycerate
Step 1 of 3: phosphoglycerate dehydrogenase (EC 1.1.1.95); 2-oxoglutarate reductase (EC 1.1.1.399). Genes: HNR09_002720 (A0A7Z0KA11)
  (2R)-3-phosphoglycerate + NAD(+) = 3-phosphooxypyruvate + NADH + H(+) [RHEA:12641]
  (R)-2-hydroxyglutarate + NAD(+) = 2-oxoglutarate + NADH + H(+) [RHEA:49612]
Step 2 of 3: phosphoserine transaminase (EC 2.6.1.52). Genes: HNR09_001026 (A0A7Z0K9U6)
  O-phospho-L-serine + 2-oxoglutarate = 3-phosphooxypyruvate + L-glutamate [RHEA:14329]
  4-(phosphooxy)-L-threonine + 2-oxoglutarate = (R)-3-hydroxy-2-oxo-4-phosphooxybutanoate + L-glutamate [RHEA:16573]
Step 3 of 3: phosphoserine phosphatase (EC 3.1.3.3). Genes: HNR09_002802 (A0A7Z0GNT4)
  O-phospho-D-serine + H2O = D-serine + phosphate [RHEA:24873]
  O-phospho-L-serine + H2O = L-serine + phosphate [RHEA:21208]
